Organism: Lonicera japonica
Source: MapMan bin assignment (PLAZA 5.0)

PGR5-PGRL1 complex (2):
Lj2A202G55, Lj8C243T4

MapMan bin: Photosynthesis > photophosphorylation > cyclic electron flow
Identifier: 1.1.6
Parent bin: Photosynthesis > photophosphorylation
Child terms with annotated genes: Photosynthesis > photophosphorylation > cyclic electron flow > PGR5-PGRL1 complex (2)
